Target: Phactr2
Organism: Rattus norvegicus (translated from human by orthology)
Identifier: A0A8I6G7F9

Regulation collected from pathway and interaction resources:
Foxp3 regulates transcription of Phactr2 [HTRIdb; PMID 20554955]
Binding partners, no direction known: A6I5C4 [DOMINO, SPIKE; PMID 17474147]; Crk [DOMINO, SPIKE; PMID 17474147]; Grb2 [DOMINO, SPIKE; PMID 17474147]; Nck1 [DOMINO, SPIKE; PMID 17474147]; Plcg1 [DOMINO, InnateDB, SPIKE; PMID 17474147]; Src [DOMINO, SPIKE; PMID 17474147]